Peptidoglycan biosynthesis in Phytoactinopolyspora alkaliphila

Class: Cell wall biogenesis. Proteins placed by automatic annotation (unreviewed entries).

Member: D-alanine--D-alanine ligase (EC 6.3.2.4). Genes: ddl (G1H11_09115, A0A6N9YKI8), ddl (G1H11_16985, A0A6N9YPW1)
  2 D-alanine + ATP = D-alanyl-D-alanine + ADP + phosphate + H(+) [RHEA:11224]
Member: UDP-N-acetylmuramate dehydrogenase (EC 1.3.1.98). Genes: murB (G1H11_03995, A0A6N9YHS1)
  UDP-N-acetyl-alpha-D-muramate + NADP(+) = UDP-N-acetyl-3-O-(1-carboxyvinyl)-alpha-D-glucosamine + NADPH + H(+) [RHEA:12248]
Member: glutamate racemase (EC 5.1.1.3). Genes: murI (G1H11_12825, A0A6N9YMI4)
  L-glutamate = D-glutamate [RHEA:12813]
Member: UDP-N-acetylmuramoyl-L-alanine--D-glutamate ligase (EC 6.3.2.9). Genes: murD (G1H11_00625, A0A6N9YFY3)
  UDP-N-acetyl-alpha-D-muramoyl-L-alanine + D-glutamate + ATP = UDP-N-acetyl-alpha-D-muramoyl-L-alanyl-D-glutamate + ADP + phosphate + H(+) [RHEA:16429]
Member: UDP-N-acetylglucosamine 1-carboxyvinyltransferase (EC 2.5.1.7). Genes: murA (G1H11_22785, A0A6N9YT59)
  phosphoenolpyruvate + UDP-N-acetyl-alpha-D-glucosamine = UDP-N-acetyl-3-O-(1-carboxyvinyl)-alpha-D-glucosamine + phosphate [RHEA:18681]
Member: UDP-N-acetylmuramate--L-alanine ligase (EC 6.3.2.8). Genes: murC (G1H11_00640, A0A6N9YFI5)
  UDP-N-acetyl-alpha-D-muramate + L-alanine + ATP = UDP-N-acetyl-alpha-D-muramoyl-L-alanine + ADP + phosphate + H(+) [RHEA:23372]
Member: UDP-N-acetylmuramoyl-L-alanyl-D-glutamate--2,6-diaminopimelate ligase (EC 6.3.2.13). Genes: murE (G1H11_00610, A0A6N9YFX9)
  UDP-N-acetyl-alpha-D-muramoyl-L-alanyl-D-glutamate + meso-2,6-diaminopimelate + ATP = UDP-N-acetyl-alpha-D-muramoyl-L-alanyl-gamma-D-glutamyl-meso-2,6-diaminopimelate + ADP + phosphate + H(+) [RHEA:23676]
Member: UDP-N-acetylmuramoyl-tripeptide--D-alanyl-D-alanine ligase (EC 6.3.2.10). Genes: murF (G1H11_00615, A0A6N9YFM9)
  D-alanyl-D-alanine + UDP-N-acetyl-alpha-D-muramoyl-L-alanyl-gamma-D-glutamyl-meso-2,6-diaminopimelate + ATP = UDP-N-acetyl-alpha-D-muramoyl-L-alanyl-gamma-D-glutamyl-meso-2,6-diaminopimeloyl-D-alanyl-D-alanine + ADP + phosphate + H(+) [RHEA:28374]
Member: phospho-N-acetylmuramoyl-pentapeptide-transferase (EC 2.7.8.13). Genes: mraY (G1H11_00620, A0A6N9YFW7), mraY (G1H11_02550, A0A6N9YGU2)
  UDP-N-acetyl-alpha-D-muramoyl-L-alanyl-gamma-D-glutamyl-meso-2,6-diaminopimeloyl-D-alanyl-D-alanine + di-trans,octa-cis-undecaprenyl phosphate = di-trans,octa-cis-undecaprenyl diphospho-N-acetyl-alpha-D-muramoyl-L-alanyl-D-glutamyl-meso-2,6-diaminopimeloyl-D-alanyl-D-alanine + UMP [RHEA:28386]
Member: undecaprenyldiphospho-muramoylpentapeptide beta-N-acetylglucosaminyltransferase (EC 2.4.1.227). Genes: murG (G1H11_00635, A0A6N9YFV6)
  di-trans,octa-cis-undecaprenyl diphospho-N-acetyl-alpha-D-muramoyl-L-alanyl-D-glutamyl-meso-2,6-diaminopimeloyl-D-alanyl-D-alanine + UDP-N-acetyl-alpha-D-glucosamine = di-trans,octa-cis-undecaprenyl diphospho-[N-acetyl-alpha-D-glucosaminyl-(1->4)]-N-acetyl-alpha-D-muramoyl-L-alanyl-D-glutamyl-meso-2,6-diaminopimeloyl-D-alanyl-D-alanine + UDP + H(+) [RHEA:31227]
Other members. Genes: G1H11_05865 (A0A6N9YIP2), G1H11_10265 (A0A6N9YL64), G1H11_17935 (A0A6N9YQ94)
